Solute transport > carrier-mediated transport > BART superfamily > BASS family
Lotus japonicus, MapMan bin assignment (PLAZA 5.0)

Identifier: 24.2.5.1
Parent bin: Solute transport > carrier-mediated transport > BART superfamily
Child terms with annotated genes: Solute transport > carrier-mediated transport > BART superfamily > BASS family > 2-keto acid transporter (BAT) (5); Solute transport > carrier-mediated transport > BART superfamily > BASS family > small solute transporter (BASS) (1)

Solute transport > carrier-mediated transport > BART superfamily > BASS family > 2-keto acid transporter (BAT) (5):
Lj1g0017934 Lj2g0012794 Lj2g0023300 Lj3g0014038 Lj4g0024728

Solute transport > carrier-mediated transport > BART superfamily > BASS family > small solute transporter (BASS) (1):
Lj5g0026270
